Protein homeostasis > ubiquitin-proteasome system > 26S proteasome > 20S core particle > alpha-type components > component alpha type-3
Amborella trichopoda, MapMan bin assignment (PLAZA 5.0)

Identifier: 19.2.5.1.1.3
Parent bin: Protein homeostasis > ubiquitin-proteasome system > 26S proteasome > 20S core particle > alpha-type components

Genes assigned to this bin (2):
- ATR0564G008
- ATR0796G312
